Pathway: One carbon pool by folate - Peptacetobacter hiranonis
KEGG pathway phx00670
Organism: Peptacetobacter hiranonis (Prokaryotes > Bacteria > Clostridia > Peptacetobacter)
Genes are placed on KEGG's reference pathway by orthology. The organism may not use every step.
Class: Metabolism > Metabolism of cofactors and vitamins

C1-unit interconversion, prokaryotes (module M00140, partly present):
(1) Tetrahydrofolate <=> 5,10-Methylenetetrahydrofolate. Reaction R00945. No gene is listed for this step.
(2) 5,10-Methylenetetrahydrofolate <=> 5,10-Methenyltetrahydrofolate. 5,10-Methylenetetrahydrofolate + NADP+ <=> 5,10-Methenyltetrahydrofolate + NADPH (R01220, EC 1.5.1.5). Catalysed by methylenetetrahydrofolate dehydrogenase (NADP+) / methenyltetrahydrofolate cyclohydrolase: folD (KGNDJEFE_02071).
(3) 5,10-Methenyltetrahydrofolate <=> 10-Formyltetrahydrofolate. 5,10-Methenyltetrahydrofolate + H2O <=> 10-Formyltetrahydrofolate + H+ (R01655, EC 3.5.4.9). Catalysed by methylenetetrahydrofolate dehydrogenase (NADP+) / methenyltetrahydrofolate cyclohydrolase: folD; methenyltetrahydrofolate cyclohydrolase: fchA (KGNDJEFE_02072).
(4) 10-Formyltetrahydrofolate <=> Tetrahydrofolate. Tetrahydrofolate + Formate + ATP <=> ADP + Orthophosphate + 10-Formyltetrahydrofolate (R00943, EC 6.3.4.3). Catalysed by formate--tetrahydrofolate ligase: fhs (KGNDJEFE_02091).

Further reactions:
- 5-Methyltetrahydrofolate <=> Tetrahydrofolate. 5-Methyltetrahydrofolate + L-Homocysteine <=> Tetrahydrofolate + L-Methionine (R00946, EC 2.1.1.13). Catalysed by 5-methyltetrahydrofolate--homocysteine methyltransferase: metH (KGNDJEFE_00287).
- 5,10-Methylenetetrahydrofolate <=> Tetrahydrofolate. 5,10-Methylenetetrahydrofolate + dUMP + NADPH + H+ <=> Tetrahydrofolate + dTMP + NADP+ (R06613, EC 2.1.1.148). Catalysed by thymidylate synthase (FAD): thyX (KGNDJEFE_00070).
- 5,10-Methylenetetrahydrofolate => 5-Methyltetrahydrofolate. 5-Methyltetrahydrofolate + NAD+ <=> 5,10-Methylenetetrahydrofolate + NADH + H+ (R07168, EC 1.5.1.54). Catalysed by methylenetetrahydrofolate reductase (NADH): yitJ (KGNDJEFE_02069).
- Folinic acid => 5,10-Methenyltetrahydrofolate. ATP + Folinic acid + H+ <=> ADP + Orthophosphate + 5,10-Methenyltetrahydrofolate (R02301, EC 6.3.3.2). Catalysed by 5-formyltetrahydrofolate cyclo-ligase: KGNDJEFE_02268.
- 5,10-Methenyltetrahydrofolate => Tetrahydrofolate. 5'-Phosphoribosylglycinamide + 5,10-Methenyltetrahydrofolate + H2O <=> 5'-Phosphoribosyl-N-formylglycinamide + Tetrahydrofolate (R04326, EC 2.1.2.2). Catalysed by phosphoribosylglycinamide formyltransferase 1: purN (KGNDJEFE_02238).
- 10-Formyltetrahydrofolate => Tetrahydrofolate. L-Methionyl-tRNA + 10-Formyltetrahydrofolate <=> Tetrahydrofolate + N-Formylmethionyl-tRNA (R03940, EC 2.1.2.9). Catalysed by methionyl-tRNA formyltransferase: fmt (KGNDJEFE_00868).
- 10-Formyltetrahydrofolate <=> Tetrahydrofolate. 10-Formyltetrahydrofolate + 5'-Phosphoribosylglycinamide <=> Tetrahydrofolate + 5'-Phosphoribosyl-N-formylglycinamide (R04325, EC 2.1.2.2). Catalysed by phosphoribosylglycinamide formyltransferase 1: purN.
- 10-Formyltetrahydrofolate <=> Tetrahydrofolate. 10-Formyltetrahydrofolate + 1-(5'-Phosphoribosyl)-5-amino-4-imidazolecarboxamide <=> Tetrahydrofolate + 1-(5'-Phosphoribosyl)-5-formamido-4-imidazolecarboxamide (R04560, EC 2.1.2.3). Catalysed by phosphoribosylaminoimidazolecarboxamide formyltransferase / IMP cyclohydrolase: purH (KGNDJEFE_02237).
